MapMan bin: RNA processing > pre-mRNA splicing > U2-type-intron-specific major spliceosome > U4/U6 U5 small nuclear ribonucleoprotein particle (snRNP)
Species: Schrenkiella parvula
Database: MapMan bin assignment (PLAZA 5.0)
Identifier: 16.2.1.5
Parent bin: RNA processing > pre-mRNA splicing > U2-type-intron-specific major spliceosome
Child terms with annotated genes: RNA processing > pre-mRNA splicing > U2-type-intron-specific major spliceosome > U4/U6 U5 small nuclear ribonucleoprotein particle (snRNP) > protein factor (snRNP27) (1); RNA processing > pre-mRNA splicing > U2-type-intron-specific major spliceosome > U4/U6 U5 small nuclear ribonucleoprotein particle (snRNP) > protein factor (SNU23) (1); RNA processing > pre-mRNA splicing > U2-type-intron-specific major spliceosome > U4/U6 U5 small nuclear ribonucleoprotein particle (snRNP) > protein factor (PRPF3) (1); RNA processing > pre-mRNA splicing > U2-type-intron-specific major spliceosome > U4/U6 U5 small nuclear ribonucleoprotein particle (snRNP) > protein factor (USP39) (1)

RNA processing > pre-mRNA splicing > U2-type-intron-specific major spliceosome > U4/U6 U5 small nuclear ribonucleoprotein particle (snRNP) > protein factor (snRNP27) (1):
Sp6g19090

RNA processing > pre-mRNA splicing > U2-type-intron-specific major spliceosome > U4/U6 U5 small nuclear ribonucleoprotein particle (snRNP) > protein factor (SNU23) (1):
- Sp3g04650

RNA processing > pre-mRNA splicing > U2-type-intron-specific major spliceosome > U4/U6 U5 small nuclear ribonucleoprotein particle (snRNP) > protein factor (PRPF3) (1):
Sp1g24240

RNA processing > pre-mRNA splicing > U2-type-intron-specific major spliceosome > U4/U6 U5 small nuclear ribonucleoprotein particle (snRNP) > protein factor (USP39) (1):
- Sp7g20480
